Organism: Oncorhynchus tshawytscha. Proteins placed by automatic annotation (unreviewed entries).

Member: alkylglycerone-phosphate synthase (EC 2.5.1.26). Genes: AGPS (A0A8C8JXW9)
  a long chain fatty alcohol + a 1-acylglycerone 3-phosphate = a 1-O-alkylglycerone 3-phosphate + a long-chain fatty acid + H(+) [RHEA:36171]
Member: alkylglycerone-phosphate synthase (EC 2.5.1.26). Genes: AGPS (A0A8C8FTB8)
  a long chain fatty alcohol + a 1-acylglycerone 3-phosphate = a 1-O-alkylglycerone 3-phosphate + a long-chain fatty acid + H(+) [RHEA:36171]
  1-hexadecanoylglycerone 3-phosphate + hexadecan-1-ol = 1-O-hexadecylglycerone 3-phosphate + hexadecanoate + H(+) [RHEA:40659]
  1-hexadecanoylglycerone 3-phosphate + a long-chain fatty acid = a 1-acylglycerone 3-phosphate + hexadecanoate [RHEA:40727]
Member: alkylglycerone-phosphate synthase (EC 2.5.1.26). Genes: AGPS (A0A8C8FSK3)
  a long chain fatty alcohol + a 1-acylglycerone 3-phosphate = a 1-O-alkylglycerone 3-phosphate + a long-chain fatty acid + H(+) [RHEA:36171]
  1-hexadecanoylglycerone 3-phosphate + a long-chain fatty acid = a 1-acylglycerone 3-phosphate + hexadecanoate [RHEA:40727]
  1-hexadecanoylglycerone 3-phosphate + hexadecan-1-ol = 1-O-hexadecylglycerone 3-phosphate + hexadecanoate + H(+) [RHEA:40659]

Pathway: ether lipid biosynthesis (glycerolipid metabolism) in Oncorhynchus tshawytscha.
